Pyruvate fermentation to lactate in Wuchereria bancrofti

Class: Fermentation. Proteins placed by automatic annotation (unreviewed entries).

Sub-pathway: (S)-lactate from pyruvate
Step 1 of 1: L-lactate dehydrogenase (EC 1.1.1.27). Genes: WBA_LOCUS4882 (A0A3P7DWU2)
  (S)-lactate + NAD(+) = pyruvate + NADH + H(+) [RHEA:23444]
